Organism: Pyxidicoccus fallax. Proteins placed by automatic annotation (unreviewed entries).

Sub-pathway: (R)-pantoate from 3-methyl-2-oxobutanoate
Step 1 of 2: 3-methyl-2-oxobutanoate hydroxymethyltransferase (EC 2.1.2.11). Genes: panB (HG543_39715, A0A848LTB8)
  (6R)-5,10-methylene-5,6,7,8-tetrahydrofolate + 3-methyl-2-oxobutanoate + H2O = 2-dehydropantoate + (6S)-5,6,7,8-tetrahydrofolate [RHEA:11824]
Step 2 of 2: 2-dehydropantoate 2-reductase (EC 1.1.1.169). Genes: HG543_40855 (A0A848LTP4)
  (R)-pantoate + NADP(+) = 2-dehydropantoate + NADPH + H(+) [RHEA:16233]

Sub-pathway: beta-alanine from L-aspartate
Step 1 of 1: aspartate 1-decarboxylase (EC 4.1.1.11). Genes: panD (HG543_33535, A0A848LQ44)
  L-aspartate + H(+) = beta-alanine + CO2 [RHEA:19497]

Sub-pathway: (R)-pantothenate from (R)-pantoate and beta-alanine
Step 1 of 1: pantoate--beta-alanine ligase (AMP-forming) (EC 6.3.2.1). Genes: panC (HG543_39710, A0A848LTH6)
  (R)-pantoate + beta-alanine + ATP = (R)-pantothenate + AMP + diphosphate + H(+) [RHEA:10912]

Pathway: (R)-pantothenate biosynthesis (cofactor biosynthesis) in Pyxidicoccus fallax.
